Propanoate metabolism - Flavisolibacter tropicus
KEGG pathway fla00640
Organism: Flavisolibacter tropicus (Prokaryotes > Bacteria > Bacteroidota > Flavisolibacter)
Derived from the reference map by orthology, which does not show that the pathway is active here.
Class: Metabolism > Carbohydrate metabolism

[Propanoyl-CoA metabolism, propanoyl-CoA => succinyl-CoA (module M00741, partly present)]
(1) Propanoyl-CoA => (S)-Methylmalonyl-CoA. Reaction R01859. No gene is listed for this step.
(2) (S)-Methylmalonyl-CoA <=> (R)-Methylmalonyl-CoA. (R)-Methylmalonyl-CoA <=> (S)-Methylmalonyl-CoA (R02765, EC 5.1.99.1). Catalysed by methylmalonyl-CoA/ethylmalonyl-CoA epimerase: SY85_11950.
(3) (R)-Methylmalonyl-CoA <=> Succinyl-CoA (R00833, EC 5.4.99.2). Catalysed by methylmalonyl-CoA mutase, N-terminal domain: SY85_03960; methylmalonyl-CoA mutase, C-terminal domain: SY85_11865.

[Further reactions]
* (Z)-But-2-ene-1,2,3-tricarboxylate <=> (2S,3R)-3-Hydroxybutane-1,2,3-tricarboxylate. (2S,3R)-3-Hydroxybutane-1,2,3-tricarboxylate <=> (Z)-But-2-ene-1,2,3-tricarboxylate + H2O (R04425, EC 4.2.1.99). Catalysed by aconitate hydratase A / 2-methylisocitrate dehydratase: SY85_06760.
* Propanoyl-CoA <=> Propionyladenylate. Propionyladenylate + CoA <=> AMP + Propanoyl-CoA (R00926, EC 6.2.1.1, 6.2.1.17). Catalysed by acetyl-CoA synthetase: SY85_12310; propionyl-CoA synthetase: prpE (SY85_07580).
* Propionyladenylate <=> Propanoate. ATP + Propanoate <=> Diphosphate + Propionyladenylate (R01354, EC 6.2.1.1, 6.2.1.17). Catalysed by acetyl-CoA synthetase: SY85_12310; propionyl-CoA synthetase: prpE.
* Thiamin diphosphate + 2-Oxobutanoate => 2-(alpha-Hydroxypropyl)thiamine diphosphate. 2-Oxobutanoate + Thiamin diphosphate <=> 2-(alpha-Hydroxypropyl)thiamine diphosphate + CO2 (R10996, EC 1.2.4.4). Catalysed by 2-oxoisovalerate dehydrogenase E1 component: SY85_16640, SY85_21310.
* 2-(alpha-Hydroxypropyl)thiamine diphosphate + Enzyme N6-(lipoyl)lysine <=> Enzyme N6-(S-propyldihydrolipoyl)lysine + Thiamin diphosphate (R10997, EC 1.2.4.4). Catalysed by 2-oxoisovalerate dehydrogenase E1 component: SY85_16640, SY85_21310.
* Enzyme N6-(dihydrolipoyl)lysine => Enzyme N6-(lipoyl)lysine. Enzyme N6-(dihydrolipoyl)lysine + NAD+ <=> Enzyme N6-(lipoyl)lysine + NADH + H+ (R07618, EC 1.8.1.4). Catalysed by dihydrolipoyl dehydrogenase: SY85_04705.
* Acetyl-CoA => Malonyl-CoA. ATP + Acetyl-CoA + HCO3- <=> ADP + Orthophosphate + Malonyl-CoA (R00742, EC 6.4.1.2). Catalysed by acetyl-CoA carboxylase, biotin carboxylase subunit: SY85_22690; acetyl-CoA carboxylase carboxyl transferase subunit alpha: SY85_22570; acetyl-CoA carboxylase carboxyl transferase subunit beta: SY85_04140; acetyl-CoA carboxylase biotin carboxyl carrier protein: SY85_22685.
* Succinate <=> Succinyl-CoA. ATP + Succinate + CoA <=> ADP + Orthophosphate + Succinyl-CoA (R00405, EC 6.2.1.5). Catalysed by succinyl-CoA synthetase alpha subunit: SY85_07525; succinyl-CoA synthetase beta subunit: sucC (SY85_06365).

[Compounds on the reference map, across all species]
Acetyl-CoA; Succinate; Thiamin diphosphate; Malonyl-CoA; Succinyl-CoA; beta-Alanine; Propanoyl-CoA; 2-Oxobutanoate; Glycerone phosphate; Propanoate; (S)-Lactate; 3-Oxopropanoate; (S)-Lactaldehyde; Propanal; Acrylic acid; Methylglyoxal; Propane-1,2-diol; (S)-Methylmalonyl-CoA; Propynoate; Lactoyl-CoA; Propenoyl-CoA; 3-Hydroxypropanoate; (R)-Methylmalonyl-CoA; Methylmalonate; 2-Methylcitrate; beta-Alanyl-CoA; Propanoyl phosphate; (Z)-But-2-ene-1,2,3-tricarboxylate; (2S,3R)-3-Hydroxybutane-1,2,3-tricarboxylate; Hydroxyacetone; 3-Hydroxypropionyl-CoA; Propane-1-ol; Propionyladenylate; 2-Hydroxybutanoic acid; 3-Oxopropionyl-CoA; (S)-Methylmalonate semialdehyde; Enzyme N6-(lipoyl)lysine; Enzyme N6-(dihydrolipoyl)lysine; 2-(alpha-Hydroxypropyl)thiamine diphosphate; Enzyme N6-(S-propyldihydrolipoyl)lysine; 2-Methyl-trans-aconitate

[Related pathways]
* Glycolysis / Gluconeogenesis; Citrate cycle (TCA cycle); Glycine, serine and threonine metabolism; Cysteine and methionine metabolism; Valine, leucine and isoleucine degradation; beta-Alanine metabolism; Pyruvate metabolism; C5-Branched dibasic acid metabolism; Pantothenate and CoA biosynthesis
